Citric Acid Cycle in Actinomadura madurae DSM 43067
Subsystem of EMBL GEMs Actinomadura madurae DSM 43067, a genome-scale metabolic model of Actinomadura madurae DSM 43067. It holds 12 reactions and 18 genes.
The model file names no subsystems; reactions are grouped by the subsystem or pathway that their identifiers have in BiGG, VMH, KEGG or MetaCyc, so a group may be only a fragment of its pathway.

reaction | equation | compartment | EC | gene rule | PMID
Oxoglutarate dehydrogenase (dihydrolipoamide S-succinyltransferase) | CoA + S Succinyldihydrolipoamide -> Succinyl-CoA + Dihydrolipoamide | cytosol | 2.3.1.61 | WP_075019806.1 or WP_083598011.1 | -
Succinyl-CoA synthetase (ADP-forming) | ATP + CoA + Succinate <-> ADP + Phosphate + Succinyl-CoA | cytosol | 6.2.1.5 | sucC [WP_021600243_1] and WP_075021375.1 | -
Fumarase | Fumarate + H2O <-> L-Malate | cytosol | 4.2.1.2 | K8Z49_RS19420 [WP_021595374_1] or K8Z49_RS19430 [WP_021595376_1] | -
Malate dehydrogenase | L-Malate + NAD+ <-> H+ + NADH + Oxaloacetate | cytosol | 1.1.1.37 | K8Z49_RS21885 [WP_021596505_1] or K8Z49_RS25875 [WP_024934396_1] | -
Citrate synthase | Acetyl-CoA + H2O + Oxaloacetate -> Citrate + CoA + H+ | cytosol | 2.3.3.3 | K8Z49_RS01875 [WP_021594871_1] or WP_033333095.1 or WP_075024687.1 | -
Aconitase | Citrate <-> Isocitrate | cytosol | 4.2.1.3 | WP_075020596.1 | -
Aconitase (half-reaction B, Isocitrate hydro-lyase) | Cis-Aconitate + H2O <-> Isocitrate | cytosol | 4.2.1.3 | WP_075024451.1 | -
Isocitrate dehydrogenase (NADP) | Isocitrate + NADP+ <-> 2-Oxoglutarate + CO2 + NADPH | cytosol | 1.1.1.42 | WP_075020641.1 | -
2 oxoglutarate decarboxylase | 2-Oxoglutarate + H+ -> CO2 + Succinic semialdehyde | cytosol | 4.1.1.71 | K8Z49_RS41395 [WP_024935426_1] or menD [WP_075021823_1] | -
Aconitase (half-reaction A, Citrate hydro-lyase) | Citrate <-> Cis-Aconitate + H2O | cytosol | 4.2.1.3 | WP_075024451.1 | -
Citrate lyase | Citrate -> Acetate + Oxaloacetate | cytosol | 4.1.3.6 | K8Z49_RS07425 [WP_024935115_1] | -
Succinate dehydrogenase | FADH2 + Fumarate -> FAD + Succinate | cytosol | 1.3.5.1 | WP_075023693.1 | -

Genes: WP_075020596.1, WP_075024451.1, WP_075019806.1, WP_083598011.1, K8Z49_RS07425, K8Z49_RS01875, WP_033333095.1, WP_075024687.1, K8Z49_RS19420, K8Z49_RS19430, WP_075020641.1, K8Z49_RS21885, K8Z49_RS25875, K8Z49_RS41395, menD, WP_075023693.1, sucC, WP_075021375.1